NAD(+) biosynthesis in Oryza meyeriana var. granulata

Class: Cofactor biosynthesis. Proteins placed by automatic annotation (unreviewed entries).

Sub-pathway: iminoaspartate from L-aspartate (oxidase route)
Step 1 of 1: L-aspartate oxidase (EC 1.4.3.16). Genes: E2562_015348 (A0A6G1EKV5)
  L-aspartate + O2 = iminosuccinate + H2O2 [RHEA:25876]

Sub-pathway: nicotinate D-ribonucleotide from nicotinate
Step 1 of 1: nicotinate phosphoribosyltransferase (EC 6.3.4.21). Genes: E2562_029712 (A0A6G1C086), E2562_014039 (A0A6G1DJ21)
  5-phospho-alpha-D-ribose 1-diphosphate + nicotinate + ATP + H2O = nicotinate beta-D-ribonucleotide + ADP + phosphate + diphosphate [RHEA:36163]

Sub-pathway: deamido-NAD(+) from nicotinate D-ribonucleotide
Step 1 of 1: nicotinate-nucleotide adenylyltransferase (EC 2.7.7.18); nicotinamide-nucleotide adenylyltransferase (EC 2.7.7.1). Genes: E2562_007234 (A0A6G1CFK4)
  nicotinate beta-D-ribonucleotide + ATP + H(+) = deamido-NAD(+) + diphosphate [RHEA:22860]
  beta-nicotinamide D-ribonucleotide + ATP + H(+) = diphosphate + NAD(+) [RHEA:21360]

Sub-pathway: NAD(+) from deamido-NAD(+) (L-Gln route)
Step 1 of 1: NAD(+) synthase (glutamine-hydrolyzing) (EC 6.3.5.1). Genes: E2562_022291 (A0A6G1D573)
  deamido-NAD(+) + L-glutamine + ATP + H2O = L-glutamate + AMP + diphosphate + NAD(+) + H(+) [RHEA:24384]

Sub-pathway: quinolinate from iminoaspartate
Step 1 of 1: quinolinate synthase (EC 2.5.1.72). Genes: E2562_025286 (A0A6G1BNC7)
  iminosuccinate + dihydroxyacetone phosphate = quinolinate + phosphate + 2 H2O + H(+) [RHEA:25888]

Not placed at a step:
Other members. Genes: E2562_008871 (A0A6G1D256)
